One subsystem of EMBL GEMs Jannaschia helgolandensis DSM 14858, a genome-scale metabolic model of Jannaschia helgolandensis DSM 14858: 9 reactions and 10 genes.
The model file names no subsystems; reactions are grouped by the subsystem or pathway that their identifiers have in BiGG, VMH, KEGG or MetaCyc, so a group may be only a fragment of its pathway.

reaction | equation | compartment | EC | gene rule | PMID
Oxoglutarate dehydrogenase (dihydrolipoamide S-succinyltransferase) | CoA + S Succinyldihydrolipoamide → Succinyl-CoA + Dihydrolipoamide | cytosol | 2.3.1.61 | odhB [WP_092760121_1] | -
Succinyl-CoA synthetase (ADP-forming) | ATP + CoA + Succinate ⇌ ADP + Phosphate + Succinyl-CoA | cytosol | 6.2.1.5 | sucD [WP_092760127_1] and sucC [WP_092760133_1] | -
Fumarase | Fumarate + H2O ⇌ L-Malate | cytosol | 4.2.1.2 | fumC [WP_092762786_1] | -
Malate dehydrogenase | L-Malate + NAD+ ⇌ H+ + NADH + Oxaloacetate | cytosol | 1.1.1.37 | mdh [WP_092760137_1] or WP_092763891.1 | -
Citrate synthase | Acetyl-CoA + H2O + Oxaloacetate → Citrate + CoA + H+ | cytosol | 2.3.3.3 | gltA [WP_092762029_1] | -
Aconitase | Citrate ⇌ Isocitrate | cytosol | 4.2.1.3 | acnA [WP_092762648_1] | -
Aconitase (half-reaction B, Isocitrate hydro-lyase) | Cis-Aconitate + H2O ⇌ Isocitrate | cytosol | 4.2.1.3 | acnA [WP_092762648_1] | -
Isocitrate dehydrogenase (NADP) | Isocitrate + NADP+ ⇌ 2-Oxoglutarate + CO2 + NADPH | cytosol | 1.1.1.42 | BMY38_RS07830 [WP_092761589_1] or BMY38_RS15695 [WP_092764608_1] | -
Aconitase (half-reaction A, Citrate hydro-lyase) | Citrate ⇌ Cis-Aconitate + H2O | cytosol | 4.2.1.3 | acnA [WP_092762648_1] | -

Genes: acnA, odhB, gltA, fumC, BMY38_RS07830, BMY38_RS15695, mdh, WP_092763891.1, sucD, sucC

Subsystem: Citric Acid Cycle